L-kynurenine degradation in Gemmobacter caeni

Class: Amino-acid degradation. Proteins placed by automatic annotation (unreviewed entries).

Sub-pathway: L-alanine and anthranilate from L-kynurenine
Step 1 of 1: kynureninase (EC 3.7.1.3). Genes: kynU (C8N34_101354, A0A2T6BBK0)
  L-kynurenine + H2O = anthranilate + L-alanine + H(+) [RHEA:16813]
  3-hydroxy-L-kynurenine + H2O = 3-hydroxyanthranilate + L-alanine + H(+) [RHEA:25143]
